microRNA family: miR-184-3p/6564-3p (seed GGACGGA)
Species: Gallus gallus
Database: TargetScanHuman 8.0
Description: Members: gga-miR-184-3p UGGACGGAGAACUGAUAAGGGU; gga-miR-6564-3p UGGACGGAGGAAGCGCGGGCAG
Method: default predictions from seed matches in 3' UTRs; a lower score predicts stronger repression; sites lie in this species' sequence aligned to the human 3' UTR, and genes are matched by the human symbol

Cumulative weighted context++ score -0.4 or lower (1):
NOL4L

Score from -0.4 to -0.2 (2):
- ZIC4 (Zic family member 4)
- MFRP (membrane frizzled-related protein)

Score weaker than -0.2, or not scored (3):
BMPR1A PLPP3 TNRC6B
